Organism: Halobacillus dabanensis. Proteins placed by automatic annotation (unreviewed entries).

Sub-pathway: 5-aminolevulinate from L-glutamyl-tRNA(Glu)
Step 1 of 2: glutamyl-tRNA reductase (EC 1.2.1.70). Genes: hemA (SAMN04487936_101155, A0A1I3P338)
  (S)-4-amino-5-oxopentanoate + tRNA(Glu) + NADP(+) = L-glutamyl-tRNA(Glu) + NADPH + H(+) [RHEA:12344]
Step 2 of 2: glutamate-1-semialdehyde 2,1-aminomutase (EC 5.4.3.8). Genes: hemL (SAMN04487936_101159, A0A1I3P3Q4), hemL (SAMN04487936_109193, A0A1I3XXX8)
  (S)-4-amino-5-oxopentanoate = 5-aminolevulinate [RHEA:14265]

Sub-pathway: coproporphyrinogen-III from 5-aminolevulinate
Step 1 of 4: porphobilinogen synthase (EC 4.2.1.24). Genes: SAMN04487936_101158 (A0A1I3P304)
  2 5-aminolevulinate = porphobilinogen + 2 H2O + H(+) [RHEA:24064]
Step 4 of 4: uroporphyrinogen decarboxylase (EC 4.1.1.37). Genes: hemE (SAMN04487936_103157, A0A1I3T2W3)
  uroporphyrinogen III + 4 H(+) = coproporphyrinogen III + 4 CO2 [RHEA:19865]

Pathway: protoporphyrin-IX biosynthesis (porphyrin-containing compound metabolism) in Halobacillus dabanensis.
